Escherichia coli O16:H48 PG20180062

Carbohydrate-active enzymes of this genome, by CAZy family (locus or protein name [GenBank protein]).
Taxonomy ID: 2605619
Lineage: cellular organisms; Bacteria; Pseudomonadati; Pseudomonadota; Gammaproteobacteria; Enterobacterales; Enterobacteriaceae; Escherichia; Escherichia coli
Glycoside Hydrolases (GH) in 48 proteins; GlycosylTransferases (GT) in 42 proteins; Carbohydrate Esterases (CE) in 6 proteins; Carbohydrate-Binding Modules (CBM) in 10 proteins

GH1
  FYA13_01235 [QEJ13164.1]
  FYA13_06360 [QEJ14115.1]
  FYA13_05420 [QEJ13945.1]
GH2
  FYA13_18875 [QEJ16377.1]
  FYA13_11900 (UidA) [QEJ15117.1]
  FYA13_04570 (EbgA) [QEJ13787.1]
GH3
  FYA13_14630 (NagZ) [QEJ15602.1]
  FYA13_09245 (BglX) [QEJ14645.1]
GH4
  FYA13_21945 (MelA) [QEJ16915.1]
  FYA13_11300 [QEJ15004.1]
GH8
  FYA13_02265 (BcsZ) [QEJ13353.1]
GH13
  FYA13_02040 (MalS) [QEJ13312.1]
  FYA13_10305 (AmyA) [QEJ14821.1]
  FYA13_13520 [QEJ15405.1]
  FYA13_21335 (TreC) [QEJ16800.1]
GH23
  FYA13_20535 (SltY) [QEJ16662.1]
  FYA13_07120 (MltF) [QEJ14245.1]
  FYA13_05115 (MltC) [QEJ17073.1]
  FYA13_14175 (EmtA) [QEJ15516.1]
GH23+CBM50+CBM50
  FYA13_19430 (MltD) [QEJ16460.1]
GH24
  FYA13_17800 [QEJ16180.1]
  FYA13_12235 [QEJ15176.1]
GH25
  FYA13_09395 [QEJ14673.1]
GH31
  FYA13_01585 (YicI) [QEJ13227.1]
  FYA13_00455 (YihQ) [QEJ13030.1]
GH37
  FYA13_14155 [QEJ15512.1]
  FYA13_02325 (TreF) [QEJ13365.1]
GH38
  FYA13_16900 (MngB) [QEJ16022.1]
GH43+CBM91
  FYA13_19070 [QEJ16401.1]
GH63
  FYA13_04550 [QEJ13783.1]
GH65
  FYA13_13485 (YcjT) [QEJ15398.1]
GH73
  FYA13_14755 (FlgJ) [QEJ15626.1]
GH77
  FYA13_02850 (MalQ) [QEJ13465.1]
GH102
  FYA13_05865 (MltA) [QEJ14022.1]
GH103
  FYA13_06435 (MltB) [QEJ14130.1]
GH104
  FYA13_16490 [QEJ15952.1]
GH186
  FYA13_14915 (MdoG) [QEJ17156.1]
  FYA13_12925 [QEJ15299.1]
GHnc
  FYA13_05645 [QEJ13984.1]
  FYA13_22715 [QEJ17205.1]
  FYA13_02045 [QEJ13313.1]
  FYA13_22800 [QEJ17220.1]
  FYA13_14680 (YceG) [QEJ15612.1]
GT2
  FYA13_02255 (BcsA) [QEJ13351.1]
  FYA13_09640 (WcaE) [QEJ14715.1]
  FYA13_15050 (PgaC) [QEJ15678.1]
  FYA13_08635 (ArnC) [QEJ14531.1]
  FYA13_18785 [QEJ16361.1]
  FYA13_09620 (WcaA) [QEJ14711.1]
  FYA13_14910 (MdoH) [QEJ15657.1]
  FYA13_01790 (WaaH) [QEJ13266.1]
GT4
  FYA13_01710 (RfaG) [QEJ13250.1]
  FYA13_09665 (WcaI) [QEJ14719.1]
  FYA13_09695 (WcaL) [QEJ14725.1]
  FYA13_09755 [QEJ14735.1]
  FYA13_01725 (WaaB) [QEJ13253.1]
GT5
  FYA13_02790 (GlgA) [QEJ13454.1]
GT8
  FYA13_01735 (RfaJ) [QEJ13255.1]
  FYA13_01730 (WaaO) [QEJ13254.1]
GT9
  FYA13_01765 (RfaF) [QEJ13261.1]
  FYA13_01760 (RfaC) [QEJ13260.1]
  FYA13_01750 [QEJ13258.1]
  FYA13_01705 (RfaQ) [QEJ13249.1]
GT19
  FYA13_19580 (LpxB) [QEJ16484.1]
GT20
  FYA13_10465 (OtsA) [QEJ14848.1]
GT26
  FYA13_00875 (RffM) [QEJ13102.1]
GT28
  FYA13_20035 (MurG) [QEJ16572.1]
GT30
  FYA13_01700 [QEJ13248.1]
GT35
  FYA13_02795 [QEJ13455.1]
  FYA13_02845 (MalP) [QEJ13464.1]
GT51
  FYA13_19750 (MrcB) [QEJ16516.1]
  FYA13_02950 (MrcA) [QEJ13485.1]
  FYA13_07315 (PbpC) [QEJ14283.1]
  FYA13_03920 (MtgA) [QEJ13664.1]
GT56
  FYA13_00885 (RffT) [QEJ13104.1]
GT73
  FYA13_01745 (WaaZ) [QEJ13257.1]
GT83
  FYA13_08620 (ArnT) [QEJ14528.1]
GT113
  FYA13_09745 (WbbI) [QEJ17103.1]
GT119
  FYA13_17380 (MrdB) [QEJ16102.1]
  FYA13_20040 (FtsW) [QEJ16573.1]
GT120
  FYA13_00880 (WzyE) [QEJ13103.1]
GT121
  FYA13_01755 [QEJ13259.1]
GT131
  FYA13_09740 (WzY) [QEJ14733.1]
GTnc
  FYA13_09630 (WcaC) [QEJ14713.1]
  FYA13_17715 (NrfB) [QEJ16166.1]
CE4+GH153
  FYA13_15045 (PgaB) [QEJ15677.1]
CE8
  FYA13_16685 [QEJ15987.1]
CE9
  FYA13_17190 (NagA) [QEJ16071.1]
CE11
  FYA13_20005 (LpxC) [QEJ16566.1]
CEnc
  FYA13_20965 [QEJ16739.1]
  FYA13_11305 (ChbG) [QEJ15005.1]
CBM5+CBM5+CBM5+CBM5+CBM5+GH18
  FYA13_03260 (ChiA) [QEJ13545.1]
CBM34+GH13
  FYA13_18590 (MalZ) [QEJ16326.1]
CBM48+GH13
  FYA13_02775 (GlgB) [QEJ13451.1]
  FYA13_02780 (GlgX) [QEJ13452.1]
CBM50
  FYA13_10665 (MepM) [QEJ14885.1]
  FYA13_05605 [QEJ13981.1]
  FYA13_06225 (NlpD) [QEJ14090.1]
  FYA13_06610 (KbP) [QEJ14159.1]